Caprolactam degradation - Micromonospora robiginosa
KEGG pathway mfeu00930
Organism: Micromonospora robiginosa (Prokaryotes > Bacteria > Actinomycetota > Micromonospora)
Genes are placed on KEGG's reference pathway by orthology. The organism may not use every step.
Class: Metabolism > Xenobiotics biodegradation and metabolism

Reactions:
  epsilon-Caprolactone => 6-Hydroxyhexanoic acid. epsilon-Caprolactone + H2O <=> 6-Hydroxyhexanoic acid (R03751, EC 3.1.1.17). Catalysed by gluconolactonase: H1D33_18225.
  5-Carboxy-2-pentenoyl-CoA => (3S)-3-Hydroxyadipyl-CoA. 5-Carboxy-2-pentenoyl-CoA + H2O <=> (3S)-3-Hydroxyadipyl-CoA (R06942, EC 4.2.1.17). Catalysed by enoyl-CoA hydratase: H1D33_13055, H1D33_25420.
  Cyclohexane => Cyclohexanol. Cyclohexane + Oxygen + NADH + H+ <=> Cyclohexanol + NAD+ + H2O (R06945, EC 1.14.15.3). Catalysed by alkane 1-monooxygenase: H1D33_15285.
